DUMP biosynthesis in Bartonella birtlesii LL-WM9

Class: Pyrimidine metabolism. Proteins placed by automatic annotation (unreviewed entries).

Sub-pathway: dUMP from dCTP (dUTP route)
Step 2 of 2: dUTP diphosphatase (EC 3.6.1.23). Genes: dut (ME7_00854, J1IY32)
  dUTP + H2O = dUMP + diphosphate + H(+) [RHEA:10248]
